Quorum sensing - Sphaerospermopsis kisseleviana
KEGG pathway skv02024
Organism: Sphaerospermopsis kisseleviana (Prokaryotes > Bacteria > Cyanobacteriota > Sphaerospermopsis)
Derived from the reference map by orthology, which does not show that the pathway is active here.
Only part of this genome's gene assignments is listed here.
Class: Cellular Processes > Cellular community - prokaryotes

Quorum sensing (QS) is a regulatory system that allows bacteria to share information about cell density and adjust gene expression accordingly. All QS bacteria produce and release chemical signal molecules called autoinducers (AIs) that increase in concentration as a function of cell density. The most commonly studied AIs belong to one of the following three categories: acylated homoserine lactones, also referred to as AI-1, used by Gram-negative bacteria; peptide signals, used by Gram-positive bacteria; and AI-2, used by both Gram-negative and Gram-positive bacteria. QS can be divided into at least 4 steps: production of AIs by the bacterial cell; release of AIs, either actively or passively, into the surrounding environment; recognition of AIs by specific receptors; and leading to changes in gene regulation once they exceed a threshold concentration. The processes controlled by QS include virulence, competence, conjugation, antibiotic production, motility, sporulation, and biofilm formation.

## Genes
- NIES73_00570: phospho-2-dehydro-3-deoxyheptonate aldolase [K01626; EC 2.5.1.54]
- NIES73_31060: anthranilate synthase component I [K01657; EC 4.1.3.27]
- NIES73_37940: anthranilate synthase glutamine amidotransferase [K01658; EC 4.1.3.27]
- NIES73_19340: AMP-dependent synthetase and ligase [K01897; EC 6.2.1.3]
- NIES73_44620: family 1 extracellular solute-binding protein [K02055]
- NIES73_44800: preprotein translocase SecA subunit [K03070; EC 7.4.2.8]
- NIES73_07930: signal recognition particle protein [K03106; EC 3.6.5.4]
- NIES73_19120: riboflavin biosynthesis protein RibD [K11752; EC 3.5.4.26, 1.1.1.193]
- NIES73_00310: type 11 methyltransferase [K20331; EC 2.1.1.349]
